A KEGG organism pathway
Organism: Spiroplasma culicicola (Prokaryotes > Bacteria > Mycoplasmatota > Spiroplasma)
The steps and any description are KEGG's general ones. This genome's genes are matched to them by orthology.

[Interactions and regulation (reference wiring, genes placed by orthology)]
* Orthophosphate is linked to the complex of pstB + pstA + pstS (relation type not given).
* Spermidine/Putrescine is linked to the complex of potA + potB + potC (relation type not given).
* Maltose/Maltodextrin is linked to ugpC (relation type not given).
* Galactose oligosaccharide/Cyclomaltodextrin/Maltodextrin is linked to ugpC (relation type not given).
* Melibiose/Raffinose/Isomaltotriose is linked to ugpC (relation type not given).
* Mannitol/D-Sorbitol is linked to ugpC (relation type not given).
* Sucrose/Maltose/alpha,alpha-Trehalose is linked to ugpC (relation type not given).
* Oligopeptide is linked to the complex of oppF + oppD + oppC + oppB + oppA (relation type not given).
* Cellobiose is linked to ugpC (relation type not given).
* alpha-1,5-L-Arabinobiose/alpha-1,5-L-Arabinotriose/alpha-1,5-L-Arabinotetraose is linked to ugpC (relation type not given).
* Chitobiose is linked to ugpC (relation type not given).
* D-Glucose/D-Mannose is linked to ugpC (relation type not given).
* Adenosine/Inosine/Uridine is linked to SCULI_v1c00990 [nupB] (relation type not given).
* Biotin is linked to the complex of cbiQ + cbiO2 + cbiO1 (relation type not given).

[Genes]
* pstB (SCULI_v1c08390): phosphate ABC transporter ATP-binding protein [K02036; EC 7.3.2.1]
* pstA (SCULI_v1c08400): phosphate transport system permease protein [K02037, K02038]
* pstS (SCULI_v1c08410): phosphate transport system substrate-binding protein [K02040]
* ugpC (SCULI_v1c05580): multiple sugar transport system ATP-binding protein [K10112; EC 7.5.2.-]
* oppF (SCULI_v1c07760): oligopeptide transport system ATP-binding protein [K10823]
* potC (SCULI_v1c01510): spermidine/putrescine transport system permease protein [K11070]
* potB (SCULI_v1c01500): spermidine/putrescine transport system permease protein [K11071]
* potA (SCULI_v1c01490): spermidine/putrescine ABC transporter ATP-binding protein [K11072; EC 7.6.2.11]
* oppA (SCULI_v1c07750): oligopeptide transport system substrate-binding protein [K15580]
* oppB (SCULI_v1c07790): oligopeptide transport system permease protein [K15581]
* oppC (SCULI_v1c07780): oligopeptide transport system permease protein [K15582]
* oppD (SCULI_v1c07770): oligopeptide transport system ATP-binding protein [K15583]
* cbiQ (SCULI_v1c09350): energy-coupling factor transport system permease protein [K16785]
* cbiO2 (SCULI_v1c09370): energy-coupling factor transport system ATP-binding protein [K16786; EC 7.-.-.-]
* cbiO1 (SCULI_v1c09360): energy-coupling factor transport system ATP-binding protein [K16787; EC 7.-.-.-]
* SCULI_v1c00990: ribose/galactose ABC transporter permease [K23535]

Name of this pathway: ABC transporters - Spiroplasma culicicola
KEGG pathway scq02010
Class: Environmental Information Processing > Membrane transport

The ATP-binding cassette (ABC) transporters form one of the largest known protein families, and are widespread in bacteria, archaea, and eukaryotes. They couple ATP hydrolysis to active transport of a wide variety of substrates such as ions, sugars, lipids, sterols, peptides, proteins, and drugs. The structure of a prokaryotic ABC transporter usually consists of three components; typically two integral membrane proteins each having six transmembrane segments, two peripheral proteins that bind and hydrolyze ATP, and a periplasmic (or lipoprotein) substrate-binding protein. Many of the genes for the three components form operons as in fact observed in many bacterial and archaeal genomes. On the other hand, in a typical eukaryotic ABC transporter, the membrane spanning protein and the ATP-binding protein are fused, forming a multi-domain protein with the membrane-spanning domain (MSD) and the nucleotide-binding domain (NBD).
